# Phototransduction - fly - Galleria mellonella (greater wax moth)
KEGG pathway gmw04745
Organism: Galleria mellonella (greater wax moth) (Eukaryotes > Animals > Insects > Lepidoptera)
Genes are placed on KEGG's reference pathway by orthology. The organism may not use every step.
Only part of this genome's gene assignments is listed here.
Class: Organismal Systems > Sensory system

Interactions and regulation (reference wiring, genes placed by orthology):
* CaMKII inhibits Arr2 by phosphorylation.
* Diacylglycerol activates Pkc53E.
* Pkc53E activates trp/113523351 [TRPC4] by phosphorylation.
* Arachidonate activates trp/113523351 [TRPC4].
* Calcium cation activates Pkc53E.
* Calcium cation binds Eip63F-1 group (Eip63F-1, 113509494 [CALM], 113514184 [CALM], 113520916 [CALM]).
* Arr2 changes state to Arr2.
* D-myo-Inositol 1,4,5-trisphosphate activates Itpr.
* Calcium cation acts indirectly on trp/113523351 [TRPC4].

Genes:
* Gprk1 (113520648): G protein-coupled receptor kinase 1 isoform X1 [K00910; EC 2.7.11.15]
* 113509494: calmodulin-A-like isoform X5 [K02183]
* 113514184: calmodulin isoform X1 [K02183]
* Eip63F-1 (113520481): calcium-binding protein E63-1 isoform X1 [K02183]
* 113520916: calmodulin-like protein 4 [K02183]
* Pkc53E (113520828): classical protein kinase C alpha type [K02677; EC 2.7.11.13]
* CaMKII (113511666): calcium/calmodulin-dependent protein kinase (CaM kinase) II [K04515; EC 2.7.11.17]
* Ggamma30A (113518716): guanine nucleotide-binding protein G(I)/G(S)/G(O) subunit gamma-13 [K04547]
* Galphaq (113515708): guanine nucleotide-binding protein G(q) subunit alpha isoform X4 [K04634]
* Itpr (113510486): inositol 1,4,5-trisphosphate receptor [K04958]
* trp (113510285): transient receptor potential protein [K04967]
* 113523351: transient receptor potential-gamma protein-like isoform X1 [K04967]
* 113513078: actin, cytoplasmic A3a [K05692]
* A2 (113514847): actin, muscle-type A2 [K05692]
* A1 (113519289): actin, clone 403 [K05692]
* 128202617: actin, clone 403 [K05692]
* trpl (113517874): transient-receptor-potential-like protein [K13803]
* Arr2 (113511650): arrestin-2 [K13805]
* rdgC (113523355): serine/threonine-protein phosphatase with EF-hands [K13807; EC 3.1.3.16]
